A KEGG organism pathway
Organism: Corynebacterium suedekumii (Prokaryotes > Bacteria > Actinomycetota > Corynebacterium)
Genes are placed on KEGG's reference pathway by orthology. The organism may not use every step.
Only part of this genome's gene assignments is listed here.

Genes:
- QP029_04020: peptidylprolyl isomerase [K03767; EC 5.2.1.8]

This pathway is Cationic antimicrobial peptide (CAMP) resistance - Corynebacterium suedekumii.
KEGG pathway csue01503
Class: Human Diseases > Drug resistance: antimicrobial
